TRNA-queuosine biosynthesis in Sodalis ligni

Class: tRNA modification. Proteins placed by automatic annotation (unreviewed entries).

Member: preQ1 synthase (EC 1.7.1.13). Genes: queF (EZJ58_2574, A0A4R1NAX9)
  7-aminomethyl-7-carbaguanine + 2 NADP(+) = 7-cyano-7-carbaguanine + 2 NADPH + 3 H(+) [RHEA:13409]
Member: tRNA-guanosine(34) preQ1 transglycosylase (EC 2.4.2.29). Genes: tgt (EZJ58_2274, A0A4R1N9W1)
  7-aminomethyl-7-carbaguanine + guanosine(34) in tRNA = 7-aminomethyl-7-carbaguanosine(34) in tRNA + guanine [RHEA:24104]
Member: S-adenosylmethionine:tRNA ribosyltransferase-isomerase (EC 2.4.99.17). Genes: queA (EZJ58_2275, A0A4R1NHF5)
  7-aminomethyl-7-carbaguanosine(34) in tRNA + S-adenosyl-L-methionine = epoxyqueuosine(34) in tRNA + adenine + L-methionine + 2 H(+) [RHEA:32155]
Member: epoxyqueuosine reductase (EC 1.17.99.6). Genes: queH (EZJ58_2294, A0A4R1N9W8), queG (EZJ58_4603, A0A4R1NFP1)
  epoxyqueuosine(34) in tRNA + AH2 = queuosine(34) in tRNA + A + H2O [RHEA:32159]
